Organism: Nothocercus nigrocapillus. Proteins placed by automatic annotation (unreviewed entries).

Sub-pathway: L-glutamate 5-semialdehyde from L-glutamate
Step 2 of 2: glutamate-5-semialdehyde dehydrogenase (EC 1.2.1.41); glutamate 5-kinase (EC 2.7.2.11). Genes: Aldh18a1 (NOTNIG_R13574, A0A851TEV7)
  L-glutamate 5-semialdehyde + phosphate + NADP(+) = L-glutamyl 5-phosphate + NADPH + H(+) [RHEA:19541]
  L-glutamate + ATP = L-glutamyl 5-phosphate + ADP [RHEA:14877]

Sub-pathway: L-glutamate 5-semialdehyde from L-ornithine
Step 1 of 1: ornithine aminotransferase (EC 2.6.1.13). Genes: Oat (NOTNIG_R11933, A0A851T4N1)
  a 2-oxocarboxylate + L-ornithine = L-glutamate 5-semialdehyde + an L-alpha-amino acid [RHEA:13877]
  L-ornithine + 2-oxoglutarate = L-glutamate 5-semialdehyde + L-glutamate [RHEA:25160]

Sub-pathway: L-proline from L-glutamate 5-semialdehyde
Step 1 of 1: pyrroline-5-carboxylate reductase (EC 1.5.1.2). Genes: Pycr3 (NOTNIG_R04543, A0A851TKQ5)
  L-proline + NADP(+) = (S)-1-pyrroline-5-carboxylate + NADPH + 2 H(+) [RHEA:14109]
  L-proline + NAD(+) = (S)-1-pyrroline-5-carboxylate + NADH + 2 H(+) [RHEA:14105]

Pathway: L-proline biosynthesis (amino-acid biosynthesis) in Nothocercus nigrocapillus.
